A KEGG organism pathway
Organism: Granulicatella elegans (Prokaryotes > Bacteria > Bacilli > Granulicatella)
Projected from a reference pathway through KEGG orthologs, so not all of it need apply to this organism.

Reactions
  Glycine <=> L-Serine. 5,10-Methylenetetrahydrofolate + Glycine + H2O <=> Tetrahydrofolate + L-Serine (R00945, EC 2.1.2.1). Catalysed by glycine hydroxymethyltransferase: LK443_04955.
  L-Serine => Pyruvate. L-Serine <=> Pyruvate + Ammonia (R00220, EC 4.3.1.17). Catalysed by L-serine dehydratase: LK443_02910, sdaAA (LK443_02915).
  Dihydrolipoylprotein => Lipoylprotein. Dihydrolipoylprotein + NAD+ <=> Lipoylprotein + NADH + H+ (R03815, EC 1.8.1.4). Catalysed by dihydrolipoyl dehydrogenase: lpdA (LK443_06905).
  D-Glycerate => 2-Phospho-D-glycerate. D-Glycerate + ATP <=> 2-Phospho-D-glycerate + ADP (R08572, EC 2.7.1.165). Catalysed by glycerate 2-kinase: LK443_00915.
  2-Phospho-D-glycerate <=> 3-Phospho-D-glycerate (R01518, EC 5.4.2.12). Catalysed by 2,3-bisphosphoglycerate-independent phosphoglycerate mutase: gpmI (LK443_01380).

Other genes on the map
  LK443_09155: glycine cleavage system protein H [K02437]

Name of this pathway: Glycine, serine and threonine metabolism - Granulicatella elegans
KEGG pathway geg00260
Class: Metabolism > Amino acid metabolism

Serine is derived from 3-phospho-D-glycerate, an intermediate of glycolysis, and glycine is derived from serine. Threonine is an essential amino acid, which animals cannot synthesize. In bacteria and plants, threonine is derived from aspartate.
